Tricarboxylic acid cycle in Cellulomonas biazotea

Class: Carbohydrate metabolism. Proteins placed by automatic annotation (unreviewed entries).

Sub-pathway: succinate from succinyl-CoA (ligase route)
Step 1 of 1: succinate--CoA ligase (ADP-forming) (EC 6.2.1.5); succinate--CoA ligase (GDP-forming) (EC 6.2.1.4). Genes: sucC (CBZ_06450, A0A402DN90), sucD (CBZ_06440, A0A402DNB1)
  succinate + ATP + CoA = succinyl-CoA + ADP + phosphate [RHEA:17661]
  GTP + succinate + CoA = succinyl-CoA + GDP + phosphate [RHEA:22120]

Sub-pathway: fumarate from succinate (eukaryal route)
Step 1 of 1: succinate dehydrogenase (EC 1.3.5.1). Genes: CBZ_12100 (A0A402DPW0)
  a quinone + succinate = fumarate + a quinol [RHEA:40523]

Sub-pathway: (S)-malate from fumarate
Step 1 of 1: fumarate hydratase (EC 4.2.1.2). Genes: fumC (CBZ_19030, A0A402DRV0)
  (S)-malate = fumarate + H2O [RHEA:12460]

Sub-pathway: oxaloacetate from (S)-malate (quinone route)
Step 1 of 1: malate dehydrogenase (quinone) (EC 1.1.5.4). Genes: mqo (CBZ_01680, A0A402DLX8)
  (S)-malate + a quinone = a quinol + oxaloacetate [RHEA:46012]

Sub-pathway: isocitrate from oxaloacetate
Step 1 of 2: citrate synthase (unknown stereospecificity) (EC 2.3.3.16); citrate (Si)-synthase (EC 2.3.3.1). Genes: gltA (CBZ_07710, A0A402DNL6), CBZ_11130 (A0A402DPK0)
  oxaloacetate + acetyl-CoA + H2O = citrate + CoA + H(+) [RHEA:16845]
Step 2 of 2: aconitate hydratase (EC 4.2.1.3). Genes: CBZ_17030 (A0A402DRA2)
  citrate = D-threo-isocitrate [RHEA:10336]

Not placed at a step:
Other members. Genes: CBZ_12110 (A0A402DPU8)
